L-proline biosynthesis in Kordia antarctica

Class: Amino-acid biosynthesis. Proteins placed by automatic annotation (unreviewed entries).

Sub-pathway: L-proline from L-glutamate 5-semialdehyde
Step 1 of 1: pyrroline-5-carboxylate reductase (EC 1.5.1.2). Genes: proC (IMCC3317_20150, A0A7L4ZJ42)
  L-proline + NAD(+) = (S)-1-pyrroline-5-carboxylate + NADH + 2 H(+) [RHEA:14105]
  L-proline + NADP(+) = (S)-1-pyrroline-5-carboxylate + NADPH + 2 H(+) [RHEA:14109]

Not placed at a step:
Other members. Genes: rocD2 (IMCC3317_14720, A0A7L4ZHC4)
